Folate Metabolism in Amycolatopsis halophila YIM 93223
Subsystem of EMBL GEMs Amycolatopsis halophila YIM 93223, a genome-scale metabolic model of Amycolatopsis halophila YIM 93223. It holds 14 reactions and 19 genes.
The model file names no subsystems; reactions are grouped by the subsystem or pathway that their identifiers have in BiGG, VMH, KEGG or MetaCyc, so a group may be only a fragment of its pathway.

1. Glycolaldehyde dehydrogenase (GCALDD), EC 1.2.1.21
   Glycolaldehyde + H2O + NAD+ => Glycolate + 2 H+ + NADH  (cytosol)
   Genes: WP_034273599.1 or WP_034274492.1 or WP_034277076.1

2. 2-amino-4-hydroxy-6-hydroxymethyldihydropteridine diphosphokinase (HPPK)
   ATP + 2 Amino 4 hydroxy 6 hydroxymethyl 7 8 dihydropteridine => AMP + H+ + 2 Amino 4 hydroxy 6 hydroxymethyl 7 8 dihydropteridine diphosphate  (cytosol)
   Genes: WP_034268667.1

3. Dihydropteroate synthase (FOLD3), EC 2.5.1.15
   4-Aminobenzoate + 2 Amino 4 hydroxy 6 hydroxymethyl 7 8 dihydropteridine diphosphate => Dihydropteroate + Diphosphate  (cytosol)
   Genes: WP_034275993.1 or WP_051400328.1

4. Aminomethyltransferase (FOMETRi), EC 2.1.2.10
   5-Formyltetrahydrofolate + H+ => H2O + 5,10-Methenyltetrahydrofolate  (cytosol)
   Genes: WP_034268401.1

5. Methenyltetrahydrofolate cyclohydrolase (MTHFC), EC 3.5.4.9
   H2O + 5,10-Methenyltetrahydrofolate <=> 10-Formyltetrahydrofolate + H+  (cytosol)
   Genes: WP_034266727.1 or WP_034274551.1 or WP_034275452.1 or WP_034278552.1

6. Formyltetrahydrofolate deformylase (FTHFD), EC 3.5.1.10
   10-Formyltetrahydrofolate + H2O => Formate + H+ + 5,6,7,8-Tetrahydrofolate  (cytosol)
   Genes: WP_051399417.1 or WP_051400357.1 or WP_084037457.1

7. Formate-tetrahydrofolate ligase (FTHFLi), EC 6.3.4.3
   ATP + Formate + 5,6,7,8-Tetrahydrofolate => 10-Formyltetrahydrofolate + ADP + Phosphate  (cytosol)
   Genes: WP_034274551.1 or WP_034275452.1

8. Glycine Cleavage System (GLYCL), EC 2.1.2.10
   Glycine + NAD+ + 5,6,7,8-Tetrahydrofolate => CO2 + 5,10-Methylenetetrahydrofolate + NADH + Ammonium  (cytosol)
   Genes: WP_034268404.1

9. Methylenetetrahydrofolate dehydrogenase (NADP) (MTHFD), EC 1.5.1.5
   5,10-Methylenetetrahydrofolate + NADP+ <=> 5,10-Methenyltetrahydrofolate + NADPH  (cytosol)
   Genes: WP_034266727.1 or WP_034274551.1

10. Tetrahydrofolate aminomethyltransferase (THFAT), EC 2.1.2.10
   H2O + 5,10-Methenyltetrahydrofolate => 5-Formyltetrahydrofolate + H+  (cytosol)

11. 5 formethyltetrahydrofolate cyclo ligase (FTHFCL), EC 6.3.3.2
   5-Formyltetrahydrofolate + ATP => ADP + 5,10-Methenyltetrahydrofolate + Phosphate  (cytosol)
   Genes: WP_034269648.1

12. 5-Formyltetrahydrofolate (GLUFT), EC 2.1.2.5
   5-Formyltetrahydrofolate + L-Glutamate + H+ => 5,6,7,8-Tetrahydrofolate + N-Formyl-L-glutamate  (cytosol)

13. Methylenetetrahydrofolate dehydrogenase  NAD (MTHFD2i), EC 1.5.1.15
   5,10-Methylenetetrahydrofolate + NAD+ => 5,10-Methenyltetrahydrofolate + NADH  (cytosol)
   Genes: WP_034266727.1

14. 5 10 methylenetetrahydrofolatereductase  NADPH (MTHFR3), EC 1.5.1.20
   2 H+ + 5,10-Methylenetetrahydrofolate + NADPH => 5-Methyltetrahydrofolate + NADP+  (cytosol)
   Genes: WP_034267509.1 or WP_034269557.1 or WP_051399666.1

Genes: WP_034275993.1, WP_051400328.1, WP_034268401.1, WP_034269648.1, WP_051399417.1, WP_051400357.1, WP_084037457.1, WP_034274551.1, WP_034275452.1, WP_034273599.1, WP_034274492.1, WP_034277076.1, WP_034268404.1, WP_034268667.1, WP_034266727.1, WP_034278552.1, WP_034267509.1, WP_034269557.1, WP_051399666.1